Proteasomal Pup-dependent pathway in Streptomyces caatingaensis

Class: Protein degradation. Proteins placed by automatic annotation (unreviewed entries).

Other members. Genes: prcB (AC230_23260, A0A0K9X8G9), prcA (AC230_23265, A0A0K9X8H0), pup (AC230_23255, A0A0K9X952), pafA (AC230_23280, A0A0K9X9G4)
